Biotin Metabolism in Aspergillus oryzae
Subsystem of pAo_NRRL_471 (panAsp-GEM), a genome-scale metabolic model of Aspergillus oryzae. It holds 8 reactions and 6 genes.

- pimelate + ATP + coenzyme A -> AMP + pimeloyl-CoA + diphosphate in the cytoplasm. 6-carboxyhexanoate-CoA ligase (EC 6.2.1.14), no gene assigned.
- L-alanine + pimeloyl-CoA -> 8-amino-7-oxononanoate + CO2 + coenzyme A in the cytoplasm. 8-amino-7-oxononanoate synthase (EC 2.3.1.47), encoded by cluster_9617 or cluster_9896.
- 8-amino-7-oxononanoate + S-adenosyl-L-methionine -> 7,8-diaminononanoate + S-adenosyl-4-methylthio-2-oxobutanoate in the cytoplasm. Adenosylmethionine-8-amino-7-oxononanoate transaminase (EC 2.6.1.62), encoded by cluster_7950.
- ATP + CO2 + 7,8-diaminononanoate -> ADP + dethiobiotin + phosphate in the cytoplasm. Dethiobiotin synthase (EC 6.3.3.3), encoded by cluster_3439.
- dethiobiotin + sulfur + 2 S-adenosyl-L-methionine + 2 hydrogen -> biotin + 2 deoxyadenosine + 2 L-methionine in the cytoplasm. Biotin synthase (EC 2.8.1.6), encoded by cluster_999.
- ATP + biotin -> biotinyl-5'-AMP + diphosphate in the cytoplasm. Biotin holocarboxylase synthetase/biotin-protein ligase (EC 6.3.4.9, 6.3.4.10, 6.3.4.11, 6.3.4.15), encoded by cluster_4516.
- biotinyl-5'-AMP + apo-[carboxylase] -> AMP + holo-[carboxylase] in the cytoplasm. Biotin holocarboxylase synthetase/biotin-protein ligase (EC 6.3.4.9, 6.3.4.10, 6.3.4.11, 6.3.4.15), encoded by cluster_4516.
- 8-amino-7-oxononanoate + S-adenosyl-L-methionine -> 7,8-diaminononanoate + S-adenosyl-4-methylthio-2-oxobutanoate in the mitochondrion. Adenosylmethionine-8-amino-7-oxononanoate transaminase (EC 2.6.1.62), encoded by cluster_7950.